A KEGG organism pathway
Organism: Bacteroides finegoldii (Prokaryotes > Bacteria > Bacteroidota > Bacteroides)
The steps and any description are KEGG's general ones. This genome's genes are matched to them by orthology.
Only part of this genome's gene assignments is listed here.

## Reactions
- Phenylpyruvate <=> L-Phenylalanine. L-Phenylalanine + 2-Oxoglutarate <=> Phenylpyruvate + L-Glutamate (R00694, EC 2.6.1.1, 2.6.1.9). Catalysed by aspartate aminotransferase: BFINE_01400, BFINE_29040; histidinol-phosphate aminotransferase: hisC (BFINE_45560).

This pathway is Phenylalanine metabolism - Bacteroides finegoldii.
KEGG pathway bfin00360
Class: Metabolism > Amino acid metabolism
